Regulon: EBP targets
Species: Arabidopsis thaliana
Database: PlantRegMap
Transcription factor gene: AT3G16770

Targets with a motif in open or footprinted chromatin (928):
2-Cys Prx B, AAC2, AAE5, ABCB29, ABCG32, ABCG42, ABCG43, ABO5, ABR1, ACD11, ACR11, ADNT1, ADR1-L2, AE7, AGD6, AGL26, AGL30, AIRP2, AKR2, ALA1, AlaAT1, ALMT9, AMK2, AMT1;1, APC7,
APG10, ARP5, ARP6, ARV1, ASG2, ASG3, AT-HF, AT-IE, AT1G01100, AT1G01910, AT1G01920, AT1G01930, AT1G01940, AT1G02160, AT1G02180, AT1G02190, AT1G02740, AT1G02750, AT1G02890, AT1G02960, AT1G03140, AT1G03150, AT1G03940, AT1G04945, AT1G05840,
AT1G06002, AT1G06200, AT1G06210, AT1G06840, AT1G06900, AT1G07160, AT1G07170, AT1G08390, AT1G10140, AT1G10720, AT1G11220, AT1G11630, AT1G11640, AT1G12020, AT1G12150, AT1G12160, AT1G12180, AT1G12510, AT1G14060, AT1G14810, AT1G15825, AT1G16480, AT1G16489, AT1G16650, AT1G16740,
AT1G17330, AT1G17665, AT1G18540, AT1G18680, AT1G20490, AT1G20691, AT1G22860, AT1G22882, AT1G23070, AT1G23830, AT1G23970, AT1G24350, AT1G25275, AT1G25682, AT1G27090, AT1G27480, AT1G28760, AT1G29320, AT1G29680, AT1G29951, AT1G29952, AT1G30090, AT1G30475, AT1G30755, AT1G30800,
AT1G31150, AT1G31410, AT1G31730, AT1G31835, AT1G31870, AT1G32530, AT1G32650, AT1G32660, AT1G33290, AT1G33415, AT1G34315, AT1G34360, AT1G34570, AT1G43860, AT1G43910, AT1G44414, AT1G47340, AT1G48200, AT1G48210, AT1G49140, AT1G49150, AT1G49170, AT1G50380, AT1G50410, AT1G50510,
AT1G51370, AT1G51550, AT1G51580, AT1G51650, AT1G52220, AT1G52750, AT1G52930, AT1G53325, AT1G53330, AT1G53760, AT1G53785, AT1G54670, AT1G54680, AT1G55820, AT1G55930, AT1G56180, AT1G57720, AT1G57850, AT1G61540, AT1G61770, AT1G62970, AT1G65080, AT1G66475, AT1G66900, AT1G67792,
AT1G68140, AT1G68300, AT1G68770, AT1G69070, AT1G69300, AT1G70220, AT1G70600, AT1G70640, AT1G70810, AT1G71730, AT1G71740, AT1G71850, AT1G71865, AT1G71900, AT1G72090, AT1G72855, AT1G72900, AT1G73320, AT1G73340, AT1G73820, AT1G73875, AT1G74330, AT1G74370, AT1G74390, AT1G74400,
AT1G74456, AT1G75200, AT1G75210, AT1G76590, AT1G77480, AT1G77680, AT1G78265, AT1G78790, AT1G78990, AT1G79020, AT1G79075, AT1G79210, AT1G79220, AT1G79260, AT1G80570, AT1G80620, AT2G01060, AT2G01070, AT2G01640, AT2G01810, AT2G01920, AT2G02400, AT2G03380, AT2G05760, AT2G05812,
AT2G06000, AT2G15630, AT2G16800, AT2G17020, AT2G17030, AT2G17360, AT2G17630, AT2G19730, AT2G20060, AT2G20330, AT2G20635, AT2G20670, AT2G20920, AT2G21290, AT2G21690, AT2G21700, AT2G21780, AT2G21860, AT2G22400, AT2G22530, AT2G23070, AT2G23118, AT2G23321, AT2G23390, AT2G24360,
AT2G25640, AT2G25800, AT2G26810, AT2G27505, AT2G28790, AT2G28920, AT2G29510, AT2G29679, AT2G29770, AT2G30032, AT2G31018, AT2G31140, AT2G31725, AT2G31981, AT2G33180, AT2G33840, AT2G34970, AT2G35480, AT2G36240, AT2G36430, AT2G37310, AT2G37320, AT2G38330, AT2G39020, AT2G39280,
AT2G40020, AT2G40280, AT2G40430, AT2G42080, AT2G42230, AT2G42240, AT2G42650, AT2G42720, AT2G43120, AT2G43140, AT2G43235, AT2G43370, AT2G43760, AT2G44040, AT2G44195, AT2G44255, AT2G44340, AT2G44420, AT2G44500, AT2G44730, AT2G44735, AT2G45530, AT2G45685, AT2G46060, AT2G46900,
AT2G47310, AT2G47844, AT2G47850, AT2G48100, AT3G01313, AT3G01316, AT3G01820, AT3G01920, AT3G01930, AT3G01980, AT3G02065, AT3G02080, AT3G02420, AT3G02650, AT3G02760, AT3G03150, AT3G03610, AT3G04732, AT3G04890, AT3G05250, AT3G05570, AT3G06470, AT3G06570, AT3G07215, AT3G07530,
AT3G09410, AT3G09430, AT3G09580, AT3G09630, AT3G09890, AT3G10060, AT3G10680, AT3G11470, AT3G11640, AT3G12260, AT3G13175, AT3G13223, AT3G13225, AT3G13226, AT3G14075, AT3G14120, AT3G15200, AT3G15251, AT3G15280, AT3G15357, AT3G16990, AT3G18230, AT3G18310, AT3G18410, AT3G19274,
AT3G19360, AT3G19508, AT3G19630, AT3G21215, AT3G22100, AT3G22980, AT3G23940, AT3G24040, AT3G24068, AT3G24070, AT3G24190, AT3G24506, AT3G24570, AT3G24580, AT3G24860, AT3G25660, AT3G25716, AT3G26147, AT3G26580, AT3G26630, AT3G26700, AT3G28310, AT3G29300, AT3G29305, AT3G44830,
AT3G45400, AT3G45638, AT3G45740, AT3G45770, AT3G46450, AT3G47630, AT3G48490, AT3G48800, AT3G48810, AT3G48880, AT3G49100, AT3G49560, AT3G49910, AT3G50140, AT3G50790, AT3G51180, AT3G51265, AT3G51270, AT3G51644, AT3G51650, AT3G52060, AT3G52070, AT3G52860, AT3G53440, AT3G53890,
AT3G54625, AT3G54750, AT3G55390, AT3G55690, AT3G55720, AT3G56120, AT3G56130, AT3G56830, AT3G56840, AT3G57460, AT3G57570, AT3G57630, AT3G58110, AT3G58140, AT3G58600, AT3G58660, AT3G59068, AT3G59450, AT3G60320, AT3G60910, AT3G60960, AT3G61010, AT3G61100, AT3G61105, AT3G61160,
AT3G61260, AT3G61420, AT3G62200, AT3G62422, AT3G62620, AT3G62710, AT4G00030, AT4G00305, AT4G00585, AT4G01400, AT4G02820, AT4G02940, AT4G04925, AT4G05460, AT4G08580, AT4G09580, AT4G10740, AT4G10750, AT4G11300, AT4G11355, AT4G12060, AT4G12382, AT4G13500, AT4G13720, AT4G14310,
AT4G14390, AT4G14820, AT4G15030, AT4G15730, AT4G15810, AT4G15820, AT4G16900, AT4G16915, AT4G18205, AT4G18950, AT4G19010, AT4G19150, AT4G19220, AT4G19390, AT4G19970, AT4G20030, AT4G21580, AT4G21720, AT4G23330, AT4G23840, AT4G24050, AT4G25386, AT4G25680, AT4G25710, AT4G25719,
AT4G26120, AT4G26225, AT4G26230, AT4G26480, AT4G26542, AT4G27090, AT4G27100, AT4G27870, AT4G28020, AT4G28180, AT4G32480, AT4G32600, AT4G32960, AT4G33060, AT4G33355, AT4G35380, AT4G36000, AT4G36140, AT4G36510, AT4G37380, AT4G37432, AT4G38140, AT4G38225, AT4G38932, AT4G40065,
AT5G01175, AT5G01780, AT5G01910, AT5G01970, AT5G01980, AT5G02450, AT5G02815, AT5G02870, AT5G03030, AT5G03100, AT5G03870, AT5G04047, AT5G04050, AT5G04520, AT5G04885, AT5G05330, AT5G06120, AT5G06360, AT5G07135, AT5G07140, AT5G08540, AT5G08770, AT5G08780, AT5G09380, AT5G09390,
AT5G09540, AT5G09655, AT5G10700, AT5G10710, AT5G11230, AT5G11760, AT5G11850, AT5G12190, AT5G12980, AT5G13610, AT5G14850, AT5G15175, AT5G15190, AT5G15500, AT5G15510, AT5G16375, AT5G16860, AT5G18200, AT5G18470, AT5G18760, AT5G18770, AT5G18790, AT5G18800, AT5G19025, AT5G19050,
AT5G19300, AT5G19900, AT5G19960, AT5G20110, AT5G22280, AT5G22870, AT5G25070, AT5G25080, AT5G25800, AT5G25990, AT5G26180, AT5G26710, AT5G26731, AT5G27390, AT5G27400, AT5G27410, AT5G27460, AT5G27470, AT5G27990, AT5G36280, AT5G38520, AT5G39020, AT5G41265, AT5G41270, AT5G42060,
AT5G42770, AT5G42950, AT5G43245, AT5G43680, AT5G44450, AT5G45490, AT5G45790, AT5G46430, AT5G47030, AT5G47090, AT5G47210, AT5G47660, AT5G47930, AT5G48240, AT5G49370, AT5G49400, AT5G49555, AT5G49560, AT5G49700, AT5G50460, AT5G51110, AT5G51960, AT5G52070, AT5G52380, AT5G53080,
AT5G53440, AT5G55220, AT5G55508, AT5G55580, AT5G57060, AT5G57290, AT5G57345, AT5G57391, AT5G57567, AT5G58020, AT5G58370, AT5G58450, AT5G58480, AT5G58490, AT5G59080, AT5G60580, AT5G60590, AT5G62580, AT5G63080, AT5G63085, AT5G63440, AT5G63520, AT5G64170, AT5G64180, AT5G64730,
AT5G64735, AT5G65220, AT5G65400, AT5G65490, AT5G65495, AT5G65615, AT5G67170, AT5G67220, AT5G67290, ATE2, ATG10, ATL63, ATNTT2, ATRPAC42, ATS1, ATSUV3, ATXR2, AUG7, AVA-P2, BAM7, BGLU46, BIO2, BIOF, BLOS1, BOP2,
BTF3, BZIP25, BZIP53, c-NAD-MDH1, Cand1, Cand6, CAT5, CBL3, CCS, CDC6, CDF1, CER7, CFIM-25, CGL1, CH1, CIPK4, CIPK7, CIPK9, CKA2, CKA3, CLE40, CLUB, CMT2, COS1, CPB,
cpHsc70-2, CPK5, CPNIFS, CRK24, CSDP1, CSP3, CSR1, CXE13, CYP71B21, DAA1, DBR1, DRH1, DRM2, DRT102, E1 ALPHA, ECR1, EDA12, EDA9, EDR2, EID1, EIF2, ELP2, EMB1303, emb1513, emb2734,
emb2742, EMB2752, EMB2786, EMB93, EMP1, ENO1, ENODL18, ENODL7, ERF10, ERF15, EXO70B2, EXO70D1, EXO70D3, EXO84B, EYE, FBA4, FCLY, FDM3, FEI1, FES1, Fes1C, FHA2, FHY1, FLA10, FLA8,
FLOT1, FLU, FMO GS-OX5, FRA1, FRI, FRO3, FTRA2, FZL, FZR3, GAF1, GAMMA-H2AX, GAPC1, GAUT3, GCH, GEA6, GEM, GH9A3, GIP1, GLCAK, GLN1.3, GLT1, GLX1, GPAT6, GPCR, GPDHC1,
GRF6, GSTU13, HCEF1, HDG10, HEN2, HIT1, HMGB2, HMGB5, Hsp70-15, HSP93-III, HVA22H, HVA22K, IAA20, IBS1, IMD1, IMD2, IMD3, IMPL1, IMS1, IQD5, IRX9-L, ISPF, KDTA, KEA4, LACS6,
LBD11, LBD4, LCV1, LFR, LGT5, Lhca6, LLG1, LOH1, LPA1, LPPbeta, LSF1, LSM1B, LSP1, LTPG1, LWD2, MAML-4, MAP1D, MCM8, MEE12, MEF19, MENG, MET18, MGT7, Mik, MIR777,
MIR823, MIR864, MPK3, mtACP2, mtACP3, MTM1, MTP11, MYC3, NAC004, NAC3, NADK3, NAGK, NAP7, NBP35, NCLPP7, NDA1, NDPK2, NF-YC1, NFU2, NHL25, NIT4, NMT1, NPX1, NRPA2, NRPB1,
NRPB2, NTMC2T5.1, NTRC, NUDT21, NUDX19, OLEO1, OMR1, ORA59, ORG4, ORP1A, OTP43, OVA1, P5CS1, PD1, pde191, PDE320, PDIL5-1, PFK2, PGP1, PIRL2, PK1, PLA2-ALPHA, PnsB1, PP2-A15, PP2-B1,
PP2-B10, PQL3, PRA1.E, PRHA, PRMT3, PRORP2, PRP39, PSAH2, PSAO, PSB27, PTAC6, PTP1, PUB24, PUB49, PUP14, PUP18, PUP7, RAB1C, RABA1g, RAD23A, RAD54, RAE1, RALF23, RAN3, RAP2.7,
RAPTOR1, RBP45A, RBP45B, RCY1, RECQL2, REV3, RHA1B, RHB1A, RIE1, RIN1, RLK, RLK902, ROS3, RPL23AA, RPS14, rps15ab, RPS2, RPSAb, RRG, RS27A, RS31a, SAR1, SAR3, SD3, SDH4,
SDN2, SECE1, SFGH, SHOT1, SHS1, SIGC, SIP2, SIR, SK20, SK21, SLO1, smB, SNRK2.3, SOS4, SOS5, SOX, SPL14, SPL2, STN8, SULA, SVL1, SWC2, SYN1, TAF15b, TAFII21,
TAP46, TAS2, TDP1, TERT, TEX1, TGH, Tic20-I, Tic20-II, TIM13, TOM22-I, TOP3A, TRFL7, TSK, UBC32, UCC2, UP6, UPL1, UTR1, VIP3, VPS35A, VPS60.2, WRKY33, WTF9, XRN2, XT1,
XXT4, XXT5, Y14
